PDCD1
Organism: Canis lupus familiaris

Receptors in cell-cell communication lists:
CD274: listed by ConnectomeDB2025; inferred from the human pair; PMID 37389416
PDCD1LG2: listed by ConnectomeDB2025; inferred from the human pair; PMID 12893276